Phosphatidylinositol phosphate biosynthesis in Erythrocercus mccallii

Class: Phospholipid metabolism. Proteins placed by automatic annotation (unreviewed entries).

Member: phosphatidylinositol-4,5-bisphosphate 3-kinase (EC 2.7.1.153); phosphatidylinositol 3-kinase (EC 2.7.1.137). Genes: Pik3cd (ERYMCC_R05212, A0A7K5Q3E9)
  a 1,2-diacyl-sn-glycero-3-phospho-(1D-myo-inositol-4,5-bisphosphate) + ATP = a 1,2-diacyl-sn-glycero-3-phospho-(1D-myo-inositol-3,4,5-trisphosphate) + ADP + H(+) [RHEA:21292]
  a 1,2-diacyl-sn-glycero-3-phospho-(1D-myo-inositol) + ATP = a 1,2-diacyl-sn-glycero-3-phospho-(1D-myo-inositol-3-phosphate) + ADP + H(+) [RHEA:12709]
  1-octadecanoyl-2-(5Z,8Z,11Z,14Z)-eicosatetraenoyl-sn-glycero-3-phospho-1D-myo-inositol 4,5-bisphosphate + ATP = 1-octadecanoyl-2-(5Z,8Z,11Z,14Z-eicosatetraenoyl)-sn-glycero-3-phospho-(1D-myo-inositol 3,4,5-triphosphate) + ADP + H(+) [RHEA:43396]
Member: phosphatidylinositol-4,5-bisphosphate 3-kinase (EC 2.7.1.153); non-specific serine/threonine protein kinase (EC 2.7.11.1); phosphatidylinositol 3-kinase (EC 2.7.1.137); phosphatidylinositol-4-phosphate 3-kinase (EC 2.7.1.154). Genes: Pik3cg (ERYMCC_R07965, A0A7K5P6R2)
  a 1,2-diacyl-sn-glycero-3-phospho-(1D-myo-inositol-4,5-bisphosphate) + ATP = a 1,2-diacyl-sn-glycero-3-phospho-(1D-myo-inositol-3,4,5-trisphosphate) + ADP + H(+) [RHEA:21292]
  L-seryl-[protein] + ATP = O-phospho-L-seryl-[protein] + ADP + H(+) [RHEA:17989]
  a 1,2-diacyl-sn-glycero-3-phospho-(1D-myo-inositol) + ATP = a 1,2-diacyl-sn-glycero-3-phospho-(1D-myo-inositol-3-phosphate) + ADP + H(+) [RHEA:12709]
  a 1,2-diacyl-sn-glycero-3-phospho-(1D-myo-inositol 4-phosphate) + ATP = a 1,2-diacyl-sn-glycero-3-phospho-(1D-myo-inositol-3,4-bisphosphate) + ADP + H(+) [RHEA:18373]
